EMBL GEMs Lewinella agarilytica DSM 24740: Murein Recycling
Organism: Lewinella agarilytica DSM 24740
26 reactions and 18 genes.
The model file names no subsystems; reactions are grouped by the subsystem or pathway that their identifiers have in BiGG, VMH, KEGG or MetaCyc, so a group may be only a fragment of its pathway.

1. D-alanine-D-alanine dipeptidase, EC 3.4.13.22
   D-Alanyl-D-alanine + H2O -> 2 D-Alanine  (cytosol)
   Genes: WP_090172834.1

2. Murein D,D-endopeptidase (murein5px4p) (periplasm)
   H2O + Two disacharide linked murein units, pentapeptide crosslinked tetrapeptide (A2pm->D-ala) (middle of chain) -> Two linked disacharide pentapeptide and tetrapeptide murein units (uncrosslinked, middle of chain)  (periplasm)
   Genes: WP_090165527.1 or WP_090170103.1

3. Murein D,D-endopeptidase (murein4px4px4p) (periplasm)
   H2O + Three disacharide linked murein units (tetrapeptide crosslinked tetrapeptide (A2pm->D-ala) & tetrapeptide corsslinked tetrapeptide (A2pm->D-ala)) (middle of chain) -> Three disacharide linked murein units (tetrapeptide crosslinked tetrapeptide (A2pm->D-ala), one uncrosslinked tetrapaptide) (middle of chain)  (periplasm)
   Genes: WP_090165527.1 or WP_090170103.1

4. Murein lytic transglycosylase (murein4px4p4p) (periplasm)
   Three disacharide linked murein units (tetrapeptide crosslinked tetrapeptide (A2pm->D-ala), one uncrosslinked tetrapaptide) (middle of chain) -> N-Acetyl-D-glucosamine(anhydrous)N-Acetylmuramyl-tetrapeptide + Two disacharide linked murein units, tetrapeptide corsslinked tetrapeptide (A2pm->D-ala) (middle of chain)  (periplasm)
   Genes: WP_090164886.1 or WP_090165771.1 or WP_090167374.1

5. N-Acetyl-D-glucosamine(anhydrous)N-Acetylmuramyl-tetrapeptide amidase (periplasm)
   N-Acetyl-D-glucosamine(anhydrous)N-Acetylmuramyl-tetrapeptide + H2O -> L-alanine-D-glutamate-meso-2,6-diaminoheptanedioate-D-alanine + N-Acetyl-D-glucosamine(anhydrous)N-Acetylmuramic acid  (periplasm)
   Genes: WP_090164769.1

6. GlcNAc-anhMurNAc tetrapeptide transport in via proton symport (periplasm)
   N-Acetyl-D-glucosamine(anhydrous)N-Acetylmuramyl-tetrapeptide [periplasm] + H+ [periplasm] -> N-Acetyl-D-glucosamine(anhydrous)N-Acetylmuramyl-tetrapeptide [cytosol] + H+ [cytosol]

7. N-Acetyl-D-glucosamine(anhydrous)N-Acetylmuramyl-tetrapeptide amidase
   N-Acetyl-D-glucosamine(anhydrous)N-Acetylmuramyl-tetrapeptide + H2O -> L-alanine-D-glutamate-meso-2,6-diaminoheptanedioate-D-alanine + N-Acetyl-D-glucosamine(anhydrous)N-Acetylmuramic acid  (cytosol)
   Genes: WP_090164769.1

8. Tetrapeptide L,D-carboxypeptidase
   L-alanine-D-glutamate-meso-2,6-diaminoheptanedioate-D-alanine + H2O -> L-alanine-D-glutamate-meso-2,6-diaminoheptanedioate + D-Alanine  (cytosol)
   Genes: WP_090164973.1

9. UDP-N-acetylmuramate:L-alanyl-gamma-D-glutamyl-meso-diaminopimelate ligase
   L-alanine-D-glutamate-meso-2,6-diaminoheptanedioate + ATP + UDP-N-acetylmuramate -> ADP + H+ + Phosphate + UDP-N-acetylmuramoyl-L-alanyl-D-gamma-glutamyl-meso-2,6-diaminopimelate  (cytosol)

10. N-Acetyl-D-glucosamine(anhydrous)N-Acetylmuramyl beta -1,4-N-acetylglucosaminidase
   N-Acetyl-D-glucosamine(anhydrous)N-Acetylmuramic acid + H2O -> N-Acetyl-D-glucosamine + 1,6-anhydrous-N-Acetylmuramate  (cytosol)

11. N-acetylglucosamine kinase, EC 2.7.1.59
   N-Acetyl-D-glucosamine + ATP -> N-Acetyl-D-glucosamine 6-phosphate + ADP + H+  (cytosol)

12. 1,6-anhydrous-N-Acetylmuramate kinase
   1,6-anhydrous-N-Acetylmuramate + ATP + H2O -> N-acetylmuramate 6-phosphate + ADP + H+  (cytosol)
   Genes: WP_090165289.1

13. N-Acetyl-D-glucosamine(anhydrous)N-Acetylmuramyl-tetrapeptide L,D-carboxypeptidase
   N-Acetyl-D-glucosamine(anhydrous)N-Acetylmuramyl-tetrapeptide + H2O -> D-Alanine + N-Acetyl-D-glucosamine(anhydrous)N-Acetylmuramyl-tripeptide  (cytosol)
   Genes: WP_090164973.1

14. N-Acetyl-D-glucosamine(anhydrous)N-Acetylmuramyl-tripeptide amidase
   N-Acetyl-D-glucosamine(anhydrous)N-Acetylmuramyl-tripeptide + H2O -> L-alanine-D-glutamate-meso-2,6-diaminoheptanedioate + N-Acetyl-D-glucosamine(anhydrous)N-Acetylmuramic acid  (cytosol)
   Genes: WP_090164769.1

15. N-Acetyl-D-glucosamine(anhydrous)N-Acetylmuramyl-tetrapeptide beta -1,4-N-acetylglucosaminidase
   N-Acetyl-D-glucosamine(anhydrous)N-Acetylmuramyl-tetrapeptide + H2O -> N-Acetyl-D-glucosamine + 1,6-anhydrous-N-Acetylmuramyl-tetrapeptide  (cytosol)

16. Anhydrous-N-Acetylmuramyl-tetrapeptide amidase
   1,6-anhydrous-N-Acetylmuramyl-tetrapeptide + H2O -> L-alanine-D-glutamate-meso-2,6-diaminoheptanedioate-D-alanine + 1,6-anhydrous-N-Acetylmuramate  (cytosol)
   Genes: WP_090164769.1

17. Anhydrous-N-Acetylmuramyl-tetrapeptide L,D-carboxypeptidase
   1,6-anhydrous-N-Acetylmuramyl-tetrapeptide + H2O -> D-Alanine + 1,6-anhydrous-N-Acetylmuramyl-tripeptide  (cytosol)
   Genes: WP_090164973.1

18. Anhydrous-N-Acetylmuramyl-tripeptide amidase
   1,6-anhydrous-N-Acetylmuramyl-tripeptide + H2O -> L-alanine-D-glutamate-meso-2,6-diaminoheptanedioate + 1,6-anhydrous-N-Acetylmuramate  (cytosol)
   Genes: WP_090164769.1

19. Murein D,D-endopeptidase (murein4px4p) (periplasm)
   H2O + Two disacharide linked murein units, tetrapeptide corsslinked tetrapeptide (A2pm->D-ala) (middle of chain) -> Two linked disacharide tetrapeptide murein units (uncrosslinked, middle of chain)  (periplasm)
   Genes: WP_090165527.1 or WP_090170103.1

20. Murein lytic transglycosylase (murein4p4p) (periplasm)
   Two linked disacharide tetrapeptide murein units (uncrosslinked, middle of chain) -> 2 N-Acetyl-D-glucosamine(anhydrous)N-Acetylmuramyl-tetrapeptide  (periplasm)
   Genes: WP_090164886.1 or WP_090165771.1 or WP_090167374.1

21. Murein L,D-endopeptidase (murein3px3p) (periplasm)
   H2O + Two disacharide linked murein units, tripeptide crosslinked tripeptide (A2pm->A2pm) (middle of chain) -> Two linked disacharide tripeptide murein units (uncrosslinked, middle of chain)  (periplasm)
   Genes: WP_090165281.1 or WP_090166632.1 or WP_090166808.1 or WP_090168095.1 or WP_090168454.1 or WP_090170193.1 or WP_090171497.1 or WP_090171782.1 or WP_090173268.1

22. Murein lytic transglycosylase (murein3p3p) (periplasm)
   Two linked disacharide tripeptide murein units (uncrosslinked, middle of chain) -> 2 N-Acetyl-D-glucosamine(anhydrous)N-Acetylmuramyl-tripeptide  (periplasm)
   Genes: WP_090164886.1 or WP_090165771.1 or WP_090167374.1

23. N-Acetyl-D-glucosamine(anhydrous)N-Acetylmuramyl-tripeptide amidase (periplasm)
   N-Acetyl-D-glucosamine(anhydrous)N-Acetylmuramyl-tripeptide + H2O -> L-alanine-D-glutamate-meso-2,6-diaminoheptanedioate + N-Acetyl-D-glucosamine(anhydrous)N-Acetylmuramic acid  (periplasm)
   Genes: WP_090164769.1

24. GlcNAc-anhMurNAc tripeptide transport in via proton symport (periplasm)
   N-Acetyl-D-glucosamine(anhydrous)N-Acetylmuramyl-tripeptide [periplasm] + H+ [periplasm] -> N-Acetyl-D-glucosamine(anhydrous)N-Acetylmuramyl-tripeptide [cytosol] + H+ [cytosol]

25. Murein L,D-endopeptidase (murein5px3p) (periplasm)
   H2O + Two disacharide linked murein units, pentapeptide corsslinked tripeptide (A2pm->A2pm) (middle of chain) -> Two linked disacharide pentapeptide and tripeptide murein units (uncrosslinked, middle of chain)  (periplasm)
   Genes: WP_090165281.1 or WP_090166632.1 or WP_090166808.1 or WP_090168095.1 or WP_090168454.1 or WP_090170193.1 or WP_090171497.1 or WP_090171782.1 or WP_090173268.1

26. Murein lytic transglycosylase (murein4p3p) (periplasm)
   Two linked disacharide tetrapeptide and tripeptide murein units (uncrosslinked, middle of chain) -> N-Acetyl-D-glucosamine(anhydrous)N-Acetylmuramyl-tripeptide + N-Acetyl-D-glucosamine(anhydrous)N-Acetylmuramyl-tetrapeptide  (periplasm)
   Genes: WP_090164886.1 or WP_090165771.1 or WP_090167374.1

Genes: WP_090164973.1, WP_090164769.1, WP_090172834.1, WP_090165289.1, WP_090165527.1, WP_090170103.1, WP_090165281.1, WP_090166632.1, WP_090166808.1, WP_090168095.1, WP_090168454.1, WP_090170193.1, WP_090171497.1, WP_090171782.1, WP_090173268.1, WP_090164886.1, WP_090165771.1, WP_090167374.1